Path2Models BMID000000141759: Biosynthesis of vancomycin group antibiotics
Organism: Dictyostelium discoideum AX4
1 reaction and 1 gene.
The model assigns no subsystems; reactions are grouped by the KEGG pathway of their KEGG reaction, so a group may be only a fragment of its pathway. Arrows are two-way because the pipeline did not curate directions.

1. dTDPglucose 4,6-hydro-lyase, EC 4.2.1.46
   H2O + dTDP-4-dehydro-6-deoxy-alpha-D-glucose <-> dTDP-alpha-D-glucose  (intracellular)
   Genes: tgds [DDB_G0279465]